5-methoxycarbonylmethyl-2-thiouridine-tRNA biosynthesis in Vitrella brassicaformis

Class: tRNA modification. Proteins placed by automatic annotation (unreviewed entries).

Member: tRNA carboxymethyluridine synthase (EC 2.3.1.311). Genes: Vbra_20002 (A0A0G4E8S4)
  uridine(34) in tRNA + acetyl-CoA + S-adenosyl-L-methionine + H2O = 5-(carboxymethyl)uridine(34) in tRNA + 5'-deoxyadenosine + L-methionine + CoA + 2 H(+) [RHEA:61020]
Other members. Genes: Vbra_7109 (A0A0G4EDI3), Vbra_7426 (A0A0G4EHZ3), Vbra_21387 (A0A0G4FM28), Vbra_16274 (A0A0G4FUQ5)
